A KEGG organism pathway
Organism: Adelges cooleyi (spruce gall adelgid) (Eukaryotes > Animals > Insects > other Insecta)
Projected from a reference pathway through KEGG orthologs, so not all of it need apply to this organism.

Reactions
* Phosphatidylcholine <=> Arachidonate. Phosphatidylcholine + H2O <=> 1-Acyl-sn-glycero-3-phosphocholine + Arachidonate (R01317, EC 3.1.1.4). Catalysed by secretory phospholipase A2: 126840828, 126846963; calcium-independent phospholipase A2: iPLA2-VIA (126841943).
* Prostaglandin F2alpha => 15-Keto-prostaglandin F2alpha. Prostaglandin F2alpha + NAD+ <=> 15-Keto-prostaglandin F2alpha + NADH + H+ (R02683, EC 1.1.1.141). Catalysed by 15-hydroxyprostaglandin dehydrogenase (NAD): 126833490, 126837434, 126837472, 126837473, 126838256, 126838309, 126841256, 126841565, 126841577, 126842997, 126843001, 126843212, 126845318.
* Prostaglandin H2 <=> Prostaglandin E2 (R02265, EC 5.3.99.3). Catalysed by microsomal prostaglandin-E synthase 2: Su(P) (126840911).
* Prostaglandin E2 => (5Z,13E)-11alpha-Hydroxy-9,15-dioxoprost-5,13-dienoate. Prostaglandin E2 + NAD+ <=> (5Z,13E)-11alpha-Hydroxy-9,15-dioxoprost-5,13-dienoate + NADH + H+ (R02580, EC 1.1.1.141). Catalysed by 15-hydroxyprostaglandin dehydrogenase (NAD): 126833490, 126837434, 126837472, 126837473, 126838256, 126838309, 126841256, 126841565, 126841577, 126842997, 126843001, 126843212, 126845318.
* (5Z,13E)-11alpha-Hydroxy-9,15-dioxoprost-5,13-dienoate => (5Z)-11alpha-Hydroxy-9,15-dioxoprostanoate. (5Z)-11alpha-Hydroxy-9,15-dioxoprostanoate + NAD+ <=> (5Z,13E)-11alpha-Hydroxy-9,15-dioxoprost-5,13-dienoate + NADH + H+ (R04556, EC 1.3.1.48). Catalysed by prostaglandin reductase 1: 126838560.
* (5Z,13E)-11alpha-Hydroxy-9,15-dioxoprost-5,13-dienoate => (5Z)-11alpha-Hydroxy-9,15-dioxoprostanoate. (5Z)-11alpha-Hydroxy-9,15-dioxoprostanoate + NADP+ <=> (5Z,13E)-11alpha-Hydroxy-9,15-dioxoprost-5,13-dienoate + NADPH + H+ (R04557, EC 1.3.1.48). Catalysed by prostaglandin reductase 1: 126838560.
* Prostaglandin E2 => Prostaglandin F2alpha. Prostaglandin F2alpha + NADP+ <=> Prostaglandin E2 + NADPH + H+ (R02581, EC 1.1.1.184, 1.1.1.189). Catalysed by carbonyl reductase 1: 126836026.
* Prostaglandin H2 <=> Prostaglandin D2 (R02266, EC 5.3.99.2). Catalysed by prostaglandin-H2 D-isomerase / glutathione transferase: 126835932, 126845546, 126845903, 126845904, 126847917.
* 15(S)-HPETE => (15S)-15-Hydroxy-5,8,11-cis-13-trans-eicosatetraenoate. 2 Glutathione + 15(S)-HPETE <=> Glutathione disulfide + (15S)-15-Hydroxy-5,8,11-cis-13-trans-eicosatetraenoate + H2O (R07035, EC 1.11.1.12). Catalysed by phospholipid-hydroperoxide glutathione peroxidase: 126846384.
* Leukotriene A4 => Leukotriene B4. Leukotriene A4 + H2O <=> Leukotriene B4 (R03057, EC 3.3.2.6). Catalysed by leukotriene-A4 hydrolase: 126845635.
* Leukotriene B4 => 12-Keto-leukotriene B4. Leukotriene B4 + NAD+ <=> 12-Keto-leukotriene B4 + H+ + NADH (R03863, EC 1.3.1.48). Catalysed by prostaglandin reductase 1: 126838560.
* Leukotriene B4 => 12-Keto-leukotriene B4. Leukotriene B4 + NADP+ <=> 12-Keto-leukotriene B4 + H+ + NADPH (R03864, EC 1.3.1.48). Catalysed by prostaglandin reductase 1: 126838560.
* Leukotriene C4 => Leukotriene D4. Leukotriene C4 + H2O <=> Leukotriene D4 + L-Glutamate (R09875, EC 3.4.19.14). Catalysed by gamma-glutamyltranspeptidase / glutathione hydrolase / leukotriene-C4 hydrolase: 126838982, 126839570, 126845344.
* 5(S)-HPETE => 5(S)-HETE. 2 Glutathione + 5(S)-HPETE <=> Glutathione disulfide + 5(S)-HETE + H2O (R07034, EC 1.11.1.12). Catalysed by phospholipid-hydroperoxide glutathione peroxidase: 126846384.
* 12(S)-HPETE => 12(S)-HETE. 2 Glutathione + 12(S)-HPETE <=> Glutathione disulfide + 12(S)-HETE + H2O (R13043, EC 1.11.1.12). Catalysed by phospholipid-hydroperoxide glutathione peroxidase: 126846384.

Name of this pathway: Arachidonic acid metabolism - Adelges cooleyi (spruce gall adelgid)
KEGG pathway acoo00590
Class: Metabolism > Lipid metabolism
